EMBL GEMs Lactobacillus shenzhenensis LY 73: Methionine Metabolism
Organism: Lactobacillus shenzhenensis LY 73
10 reactions and 7 genes.
The model file names no subsystems; reactions are grouped by the subsystem or pathway that their identifiers have in BiGG, VMH, KEGG or MetaCyc, so a group may be only a fragment of its pathway.

1. S-adenosylhomocysteine nucleosidase, EC 3.2.2.9
   S-Adenosyl-L-homocysteine + H2O → Adenine + S-Ribosyl-L-homocysteine  (cytosol)
   Genes: WP_022528118.1

2. Cystathionine g lyase, EC 4.4.1.1
   L-Cystathionine + H2O → 2-Oxobutanoate + L-Cysteine + Ammonium  (cytosol)
   Genes: WP_081701251.1

3. Cystathionine b-lyase, EC 4.4.1.8
   L-Cystathionine + H2O → L-Homocysteine + Ammonium + Pyruvate  (cytosol)
   Genes: WP_022528815.1 or WP_022530007.1

4. Cystathionine beta synthase, EC 4.2.1.22
   L-Homocysteine + L-Serine → L-Cystathionine + H2O  (cytosol)

5. Cytosine 5 methyltransferase, EC 2.1.1.37
   S-Adenosyl-L-methionine + Cytosine ⇌ S-Adenosyl-L-homocysteine + H+ + 5-Methylcytosine  (cytosol)
   Genes: WP_022530680.1

6. Methionine adenosyltransferase, EC 2.5.1.6
   ATP + H2O + L-Methionine → S-Adenosyl-L-methionine + Phosphate + Diphosphate  (cytosol)
   Genes: WP_022530583.1

7. Methionine oxidation (spontaneous)
   Hydrogen peroxide + L-Methionine → H2O + L-Methionine Sulfoxide  (cytosol)
   Genes: none (spontaneous)

8. L-methionine-S-oxide reductase, EC 1.8.4.14
   L-Methionine Sulfoxide + Reduced thioredoxin → H2O + L-Methionine + Oxidized thioredoxin  (cytosol)
   Genes: WP_040534264.1

9. Methionine oxidation 2 (spontaneous)
   Hydrogen peroxide + L-Methionine → H2O + L-methionine-R-sulfoxide  (cytosol)
   Genes: none (spontaneous)

10. L-methionine-R-sulfoxide reductase, EC 1.8.4.14
   L-methionine-R-sulfoxide + Reduced thioredoxin → H2O + L-Methionine + Oxidized thioredoxin  (cytosol)
   Genes: WP_040534264.1

Genes: WP_022528118.1, WP_081701251.1, WP_022528815.1, WP_022530007.1, WP_022530680.1, WP_022530583.1, WP_040534264.1